One subsystem of EMBL GEMs Marinomonas ushuaiensis DSM 15871, a genome-scale metabolic model of Marinomonas ushuaiensis DSM 15871: 26 reactions and 26 genes.
The model file names no subsystems; reactions are grouped by the subsystem or pathway that their identifiers have in BiGG, VMH, KEGG or MetaCyc, so a group may be only a fragment of its pathway.

1. Arsenate reductase, EC 1.20.4.1
   Arsenate + 2 Reduced glutathione => Arsenite + Oxidized glutathione + H2O  (cytosol)
   Genes: WP_036163813.1

2. Calcium / sodium antiporter (1:1)
   Calcium [cytosol] + Sodium [periplasm] <=> Sodium [cytosol] + Calcium [periplasm]
   Genes: WP_084035547.1

3. Chloride transport out via proton antiport (2:1) (periplasm)
   H+ [cytosol] + 2 Chloride [periplasm] => 2 Chloride [cytosol] + H+ [periplasm]

4. Cobalt transport in via permease (no H+)
   Co2+ [periplasm] => Co2+ [cytosol]

5. Copper transport in via permease (no H+)
   Cu2+ [periplasm] => Cu2+ [cytosol]

6. Cyanide sulfurtransferase (periplasmic), EC 2.8.1.1
   Hydrogen cyanide + Thiosulfate => H+ + Sulfite + Thiocyanate  (periplasm)
   Genes: WP_036164091.1

7. FMNH2-dependent monooxygenase (methanesulfonate), EC 1.14.14.5
   Reduced FMN + Methanesulfonate + O2 => Formaldehyde + FMN + H+ + H2O + Sulfite  (cytosol)

8. Iron (II) transport via ABC system (periplasm)
   ATP [cytosol] + H2O [cytosol] + Fe2+ [periplasm] => ADP [cytosol] + Fe2+ [cytosol] + H+ [cytosol] + Phosphate [cytosol]
   Genes: WP_036162471.1

9. Iron (III) transport via ABC system (periplasm to cytoplasm), EC 3.6.3.30
   ATP [cytosol] + H2O [cytosol] + Fe3+ [periplasm] => ADP [cytosol] + Fe3+ [cytosol] + H+ [cytosol] + Phosphate [cytosol]
   Genes: WP_036157931.1 and WP_036162696.1 and WP_036162732.1

10. Fe-enterobactin transport via ABC system (periplasm), EC 3.6.3.34
   ATP [cytosol] + H2O [cytosol] + Fe-enterobactin [periplasm] => ADP [cytosol] + Fe-enterobactin [cytosol] + H+ [cytosol] + Phosphate [cytosol]

11. Fe-enterobactin reduction (Fe(III)-unloading)
   2 Fe-enterobactin + Reduced riboflavin => 2 Enterochelin + 2 Fe2+ + 2 H+ + Riboflavin  (cytosol)

12. Enterochelin transport (secretion periplasm)
   Enterochelin [periplasm] + H+ [periplasm] => H+ [cytosol] + Enterochelin [extracellular space]
   Genes: WP_036160882.1

13. Ferrioxamine Fe III reduction and offloading
   Reduced riboflavin + 2 Ferrioxamine-E-fe => 2 Fe2+ + 2 H+ + Riboflavin + 2 Ferrioxamine-E  (cytosol)

14. Magnesium (Mg+2) ABC transporter (ubtake, periplasm), EC 3.6.3.2
   ATP [cytosol] + H2O [cytosol] + Magnesium [periplasm] => ADP [cytosol] + H+ [cytosol] + Magnesium [cytosol] + Phosphate [cytosol]
   Genes: WP_036159427.1

15. Molybdate transport via ABC system (periplasm), EC 3.6.3.29
   ATP [cytosol] + H2O [cytosol] + Molybdate [periplasm] => ADP [cytosol] + H+ [cytosol] + Molybdate [cytosol] + Phosphate [cytosol]

16. Sodium proton antiporter (H:NA is 1.5) (periplasm)
   2 Sodium [cytosol] + 3 H+ [periplasm] => 3 H+ [cytosol] + 2 Sodium [periplasm]
   Genes: WP_036163482.1

17. Sodium transport out via proton antiport (cytoplasm to periplasm)
   Sodium [cytosol] + H+ [periplasm] => H+ [cytosol] + Sodium [periplasm]
   Genes: WP_036159138.1 or WP_036159649.1 or WP_036160435.1 or WP_036160689.1 or WP_036163597.1

18. Ammonia reversible transport (periplasm)
   Ammonium [periplasm] <=> Ammonium [cytosol]
   Genes: none (spontaneous)

19. Nickle (Ni+2) ABC transporter (periplasm), EC 3.6.3.24
   ATP [cytosol] + H2O [cytosol] + Nickel [cytosol] => ADP [cytosol] + H+ [cytosol] + Phosphate [cytosol] + Nickel [periplasm]

20. NO transport (diffusion)
   Nitric oxide [periplasm] <=> Nitric oxide [cytosol]
   Genes: none (spontaneous)

21. O2 transport via diffusion (periplasm)
   O2 [periplasm] <=> O2 [cytosol]
   Genes: none (spontaneous)

22. Phosphate transport via ABC system (uptake, periplasm), EC 3.6.3.27
   ATP [cytosol] + H2O [cytosol] + Phosphate [periplasm] => ADP [cytosol] + H+ [cytosol] + 2 Phosphate [cytosol]
   Genes: WP_036157512.1 and WP_036157515.1 and WP_036157518.1 and WP_036157521.1

23. Sulfate transport in via proton symport (periplasm to cytoplasm)
   H+ [periplasm] + Sulfate [periplasm] => H+ [cytosol] + Sulfate [cytosol]

24. Zinc (Zn+2) transport via ABC system (periplasm), EC 3.6.3.5
   ATP [cytosol] + H2O [cytosol] + Zinc [periplasm] => ADP [cytosol] + H+ [cytosol] + Phosphate [cytosol] + Zinc [cytosol]
   Genes: WP_036158089.1 and WP_036158091.1 and WP_036161608.1

25. Potassium transport in via proton symport (periplasm)
   H+ [periplasm] + Potassium [periplasm] => H+ [cytosol] + Potassium [cytosol]
   Genes: WP_036157772.1 or (WP_036157771.1 and WP_036157772.1)

26. Potassium transport out via proton antiport (periplasm)
   Potassium [cytosol] + H+ [periplasm] => H+ [cytosol] + Potassium [periplasm]
   Genes: WP_036159649.1 or WP_036160331.1 or WP_036160435.1 or WP_036163597.1 or WP_036163599.1

Genes: WP_036163813.1, WP_084035547.1, WP_036164091.1, WP_036162471.1, WP_036157931.1, WP_036162696.1, WP_036162732.1, WP_036160882.1, WP_036157772.1, WP_036157771.1, WP_036159649.1, WP_036160331.1, WP_036160435.1, WP_036163597.1, WP_036163599.1, WP_036159427.1, WP_036163482.1, WP_036159138.1, WP_036160689.1, WP_036157512.1, WP_036157515.1, WP_036157518.1, WP_036157521.1, WP_036158089.1, WP_036158091.1, WP_036161608.1

Subsystem: Inorganic Ion Transport and Metabolism